Organism: Parendozoicomonas haliclonae. Proteins placed by automatic annotation (unreviewed entries).

Sub-pathway: D-ribose 5-phosphate from D-ribulose 5-phosphate (non-oxidative stage)
Step 1 of 1: ribose-5-phosphate isomerase (EC 5.3.1.6). Genes: rpiA (EHSB41UT_00962, A0A1X7AGE9)
  aldehydo-D-ribose 5-phosphate = D-ribulose 5-phosphate [RHEA:14657]

Sub-pathway: D-glyceraldehyde 3-phosphate and beta-D-fructose 6-phosphate from D-ribose 5-phosphate and D-xylulose 5-phosphate (non-oxidative stage)
Step 2 of 3: transaldolase (EC 2.2.1.2). Genes: talB (EHSB41UT_01532, A0A1X7AHJ4)
  D-sedoheptulose 7-phosphate + D-glyceraldehyde 3-phosphate = D-erythrose 4-phosphate + beta-D-fructose 6-phosphate [RHEA:17053]

Pathway: pentose phosphate pathway (carbohydrate degradation) in Parendozoicomonas haliclonae.
